Polypeptide chain elongation in Fusarium subglutinans

Class: Protein biosynthesis. Proteins placed by automatic annotation (unreviewed entries).

Member. Genes: FSUBG_840 (A0A8H5QCX3)
  ATP + H2O = ADP + phosphate + H(+) [RHEA:13065]
Other members. Genes: MEF1 (FSUBG_1423, A0A8H5V6R0)
